A KEGG organism pathway
Organism: Oceanobacillus sp. 143 (Prokaryotes > Bacteria > Bacillati > Bacillota)
Derived from the reference map by orthology, which does not show that the pathway is active here.

[Reactions]
* L-Asparagine => L-Aspartate. L-Asparagine + H2O <=> L-Aspartate + Ammonia (R00485, EC 3.5.1.1). Catalysed by L-asparaginase: CV093_11275.
* Dhurrin => (S)-4-Hydroxymandelonitrile. Dhurrin + H2O <=> (S)-4-Hydroxymandelonitrile + beta-D-Glucose (R10035, EC 3.2.1.21). Catalysed by beta-glucosidase: CV093_08590, CV093_08595, CV093_21095.
* Prunasin => Mandelonitrile. Prunasin + H2O <=> Mandelonitrile + D-Glucose (R02558, EC 3.2.1.21). Catalysed by beta-glucosidase: CV093_08590, CV093_08595, CV093_21095.
* Amygdalin => Prunasin. Prunasin + D-Glucose <=> Amygdalin + H2O (R02985, EC 3.2.1.21). Catalysed by beta-glucosidase: CV093_08590, CV093_08595, CV093_21095.
* Lotaustralin => (2R)-2-Hydroxy-2-methylbutanenitrile. Lotaustralin + H2O <=> (2R)-2-Hydroxy-2-methylbutanenitrile + beta-D-Glucose (R10039, EC 3.2.1.21). Catalysed by beta-glucosidase: CV093_08590, CV093_08595, CV093_21095.
* Linamarin => Acetone cyanohydrin. Linamarin + H2O <=> Acetone cyanohydrin + beta-D-Glucose (R10040, EC 3.2.1.21). Catalysed by beta-glucosidase: CV093_08590, CV093_08595, CV093_21095.

This pathway is Cyanoamino acid metabolism - Oceanobacillus sp. 143.
KEGG pathway ocb00460
Class: Metabolism > Metabolism of other amino acids
